# Folate transport and metabolism - Thermanaerosceptrum fracticalcis
KEGG pathway tfr04981
Organism: Thermanaerosceptrum fracticalcis (Prokaryotes > Bacteria > Clostridia > Thermanaerosceptrum)
The steps and any description are KEGG's general ones. This genome's genes are matched to them by orthology.
Class: Organismal Systems > Digestive system

Genes:
BR63_01200: 5-methyltetrahydrofolate--homocysteine methyltransferase [K00548; EC 2.1.1.13]
BR63_12495: aminotransferase class I/II-fold pyridoxal phosphate-dependent enzyme [K00600; EC 2.1.2.1]
BR63_09780: 5-formyltetrahydrofolate cyclo-ligase [K01934; EC 6.3.3.2]
